Galactose metabolism in Roseiflexus sp. RS-1
Subsystem of KBase model GCF_000016665.1, a genome-scale metabolic model of Roseiflexus sp. RS-1. It holds 11 reactions and 19 genes.
The model file names no subsystems; reactions are grouped by the subsystem or pathway that their identifiers have in BiGG, VMH, KEGG or MetaCyc, so a group may be only a fragment of its pathway.

reaction | equation | compartment | EC | gene rule | PMID
rxn02314_c0: ATP:D-tagatose-6-phosphate 1-phosphotransferase | ATP + D-Tagatose 6-phosphate ⇌ ADP + H+ + D-Tagatose 1,6-biphosphate | cytosol | 2.7.1.11, 2.7.1.144, 2.7.1.56 | ROSERS_RS03575 or (ROSERS_RS09480 and ROSERS_RS09470) | -
rxn00787_c0: D-tagatose 1,6-bisphosphate D-glyceraldehyde-3-phosphate-lyase (glycerone-phosphate-forming) | D-Tagatose 1,6-biphosphate ⇌ Glycerone-phosphate + Glyceraldehyde3-phosphate | cytosol | 4.1.2.40 | ROSERS_RS09475 | -
rxn00214_c0: UDPglucose 4-epimerase | UDP-glucose ⇌ UDP-galactose | cytosol | 5.1.3.2 | ROSERS_RS00660 and ROSERS_RS12325 and ROSERS_RS21025 and ROSERS_RS12385 and ROSERS_RS01860 and ROSERS_RS07800 and ROSERS_RS19930 | -
rxn00355_c0: UTP:alpha-D-galactose-1-phosphate uridylyltransferase | UTP + D-Galactose 1-phosphate ⇌ PPi + UDP-galactose | cytosol | 2.7.7.10 | ROSERS_RS14875 and ROSERS_RS19735 | -
rxn02596_c0: a-galactosidase (stachyose) | H2O + Stachyose → Galactose + Melitose | cytosol | 3.2.1.22 | ROSERS_RS07020 and ROSERS_RS14880 and ROSERS_RS07000 | -
rxn00817_c0: melibiose galactohydrolase | H2O + Melibiose ⇌ D-Glucose + Galactose | cytosol | 3.2.1.22 | ROSERS_RS07020 and ROSERS_RS14880 and ROSERS_RS07000 | -
rxn00808_c0: ATP:D-galactose 1-phosphotransferase | ATP + Galactose ⇌ ADP + H+ + D-Galactose 1-phosphate | cytosol | 2.7.1.6 | ROSERS_RS19695 | -
rxn00818_c0: Raffinose galactohydrolase | H2O + Melitose → Sucrose + Galactose | cytosol | 3.2.1.22 | ROSERS_RS07020 and ROSERS_RS14880 and ROSERS_RS07000 | -
rxn00575_c0: sucrose glucohydrolase | H2O + Sucrose → D-Glucose + D-Fructose | cytosol | 3.2.1.10, 3.2.1.20, 3.2.1.48 | ROSERS_RS17030 | -
rxn01737_c0: Raffinose fructohydrolase | H2O + Melitose → D-Fructose + Melibiose | cytosol | 3.2.1.26 | ROSERS_RS15225 | -
rxn03838_c0: rxn03838 | H2O + Manninotriose → Galactose + Melibiose | cytosol | 3.2.1.22 | ROSERS_RS07020 and ROSERS_RS14880 and ROSERS_RS07000 | -